Coenzyme metabolism > iron-sulfur cluster assembly machinery > cytosolic CIA system > transfer phase > assembly factor (NAR1)
Beta vulgaris subsp. vulgaris, MapMan bin assignment (MapMan store resource 534)

Identifier: 7.11.3.2.4
Parent bin: Coenzyme metabolism > iron-sulfur cluster assembly machinery > cytosolic CIA system > transfer phase

Genes assigned to this bin (1):
- bv3_063540_gqsc
